Pathway: Pentose and glucuronate interconversions - Sphingomonas paeninsulae
KEGG pathway spha00040
Organism: Sphingomonas paeninsulae (Prokaryotes > Bacteria > Alphaproteobacteria > Sphingomonas)
The steps and any description are KEGG's general ones. This genome's genes are matched to them by orthology.
Class: Metabolism > Carbohydrate metabolism

[Reactions]
* UDP-glucose <=> UDP-glucuronate. UDP-glucose + H2O + 2 NAD+ <=> UDP-glucuronate + 2 NADH + 2 H+ (R00286, EC 1.1.1.22). Catalysed by UDPglucose 6-dehydrogenase: D3Y57_08025.
* D-Glucose 1-phosphate => UDP-glucose. UTP + D-Glucose 1-phosphate <=> Diphosphate + UDP-glucose (R00289, EC 2.7.7.9). Catalysed by UTP--glucose-1-phosphate uridylyltransferase: galU (D3Y57_11355).
* D-Ribulose 5-phosphate <=> D-Xylulose 5-phosphate (R01529, EC 5.1.3.1). Catalysed by ribulose-phosphate 3-epimerase: D3Y57_12165.
* L-Ribulose 5-phosphate <=> D-Xylulose 5-phosphate (R05850, EC 5.1.3.4). Catalysed by L-ribulose-5-phosphate 4-epimerase: D3Y57_19525.
